Protein translocation > plasmodesmata intercellular trafficking > regulatory protein (MPB2C)
Triticum turgidum, MapMan bin assignment (PLAZA 5.0)

Identifier: 23.6.2
Parent bin: Protein translocation > plasmodesmata intercellular trafficking

Genes assigned to this bin (4):
TRITD5Av1G154770 TRITD7Av1G074830 TRITD5Bv1G143490 TRITD7Bv1G050450
